L-lysine biosynthesis via DAP pathway in Fluviicola taffensis DSM 16823

Class: Amino-acid biosynthesis. Proteins placed by automatic annotation (unreviewed entries).

Sub-pathway: (S)-tetrahydrodipicolinate from L-aspartate
Step 1 of 4: aspartate kinase (EC 2.7.2.4). Genes: Fluta_0929 (F2IK31)
  L-aspartate + ATP = 4-phospho-L-aspartate + ADP [RHEA:23776]
Step 2 of 4: aspartate-semialdehyde dehydrogenase (EC 1.2.1.11). Genes: asd (Fluta_1913, F2IJ42)
  L-aspartate 4-semialdehyde + phosphate + NADP(+) = 4-phospho-L-aspartate + NADPH + H(+) [RHEA:24284]
Step 3 of 4: 4-hydroxy-tetrahydrodipicolinate synthase (EC 4.3.3.7). Genes: dapA (Fluta_0042, F2IAB7)
  L-aspartate 4-semialdehyde + pyruvate = (2S,4S)-4-hydroxy-2,3,4,5-tetrahydrodipicolinate + H2O + H(+) [RHEA:34171]

Sub-pathway: DL-2,6-diaminopimelate from LL-2,6-diaminopimelate
Step 1 of 1: diaminopimelate epimerase (EC 5.1.1.7). Genes: dapF (Fluta_3407, F2IBQ3)
  (2S,6S)-2,6-diaminopimelate = meso-2,6-diaminopimelate [RHEA:15393]

Sub-pathway: L-lysine from DL-2,6-diaminopimelate
Step 1 of 1: diaminopimelate decarboxylase (EC 4.1.1.20). Genes: lysA (Fluta_0106, F2IB33)
  meso-2,6-diaminopimelate + H(+) = L-lysine + CO2 [RHEA:15101]
